Pathway: Alanine, aspartate and glutamate metabolism - Candidatus Symbiobacter mobilis
KEGG pathway cbx00250
Organism: Candidatus Symbiobacter mobilis (Prokaryotes > Bacteria > Betaproteobacteria > Symbiobacter)
Genes are placed on KEGG's reference pathway by orthology. The organism may not use every step.
Class: Metabolism > Amino acid metabolism

[Reactions]
  L-Glutamate <=> Ammonia + 2-Oxoglutarate. L-Glutamate + NADP+ + H2O <=> 2-Oxoglutarate + Ammonia + NADPH + H+ (R00248, EC 1.4.1.13, 1.4.1.4). Catalysed by glutamate dehydrogenase (NADP+): gdhA (Cenrod_0775); glutamate synthase (NADPH) large chain: gltB (Cenrod_1616); glutamate synthase (NADPH) small chain: gltD (Cenrod_1615).
  L-Glutamine + 2-Oxoglutarate => L-Glutamate. 2 L-Glutamate + NADP+ <=> L-Glutamine + 2-Oxoglutarate + NADPH + H+ (R00114, EC 1.4.1.13). Catalysed by glutamate synthase (NADPH) large chain: gltB; glutamate synthase (NADPH) small chain: gltD.
  L-Glutamate => L-Glutamine. ATP + L-Glutamate + Ammonia <=> ADP + Orthophosphate + L-Glutamine (R00253, EC 6.3.1.2). Catalysed by glutamine synthetase: glnA (Cenrod_0904).
  L-Glutamine => Ammonia + L-Glutamate. L-Glutamine + H2O <=> L-Glutamate + Ammonia (R00256, EC 6.3.5.5). Catalysed by carbamoyl-phosphate synthase large subunit: carB (Cenrod_0140); carbamoyl-phosphate synthase small subunit: carA (Cenrod_0724).
  L-Glutamine => Carbamoyl phosphate. 2 ATP + L-Glutamine + HCO3- + H2O <=> 2 ADP + Orthophosphate + L-Glutamate + Carbamoyl phosphate (R00575, EC 6.3.5.5). Catalysed by carbamoyl-phosphate synthase large subunit: carB; carbamoyl-phosphate synthase small subunit: carA.
  L-Glutamine => D-Glucosamine 6-phosphate. L-Glutamine + D-Fructose 6-phosphate <=> L-Glutamate + D-Glucosamine 6-phosphate (R00768, EC 2.6.1.16). Catalysed by glutamine---fructose-6-phosphate transaminase (isomerizing): glmS (Cenrod_0652).
  L-Glutamine => 5-Phosphoribosylamine. 5-Phosphoribosylamine + Diphosphate + L-Glutamate <=> L-Glutamine + 5-Phospho-alpha-D-ribose 1-diphosphate + H2O (R01072, EC 2.4.2.14). Catalysed by amidophosphoribosyltransferase: purF (Cenrod_2558).
  L-Alanine <=> Pyruvate. L-Alanine + 2-Oxoglutarate <=> Pyruvate + L-Glutamate (R00258, EC 2.6.1.2). Catalysed by alanine-synthesizing transaminase: alaA (Cenrod_0688).
  L-Aspartate => Oxaloacetate. L-Aspartate + H2O + Oxygen <=> Oxaloacetate + Ammonia + Hydrogen peroxide (R00357, EC 1.4.3.16). Catalysed by L-aspartate oxidase: nadB (Cenrod_1915).
  L-Asparagine => L-Aspartate. L-Asparagine + H2O <=> L-Aspartate + Ammonia (R00485, EC 3.5.1.1). Catalysed by L-asparaginase: ansA (Cenrod_2204).
  L-Aspartate <=> L-Asparagine. ATP + L-Aspartate + L-Glutamine + H2O <=> AMP + Diphosphate + L-Asparagine + L-Glutamate (R00578, EC 6.3.5.4). Catalysed by asparagine synthase (glutamine-hydrolysing): asnB-1 (Cenrod_0502), asnB-2 (Cenrod_0506).
  L-Aspartate => N6-(1,2-Dicarboxyethyl)-AMP. GTP + IMP + L-Aspartate <=> GDP + Orthophosphate + N6-(1,2-Dicarboxyethyl)-AMP (R01135, EC 6.3.4.4). Catalysed by adenylosuccinate synthase: purA (Cenrod_2000).
  N6-(1,2-Dicarboxyethyl)-AMP => Fumarate. N6-(1,2-Dicarboxyethyl)-AMP <=> Fumarate + AMP (R01083, EC 4.3.2.2). Catalysed by adenylosuccinate lyase: purB (Cenrod_0313).
  L-Aspartate => N-Carbamoyl-L-aspartate. Carbamoyl phosphate + L-Aspartate <=> Orthophosphate + N-Carbamoyl-L-aspartate (R01397, EC 2.1.3.2). Catalysed by aspartate carbamoyltransferase catalytic subunit: pyrB (Cenrod_1520).
  L-Aspartate => N-(L-Arginino)succinate. ATP + L-Citrulline + L-Aspartate <=> AMP + Diphosphate + N-(L-Arginino)succinate (R01954, EC 6.3.4.5). Catalysed by argininosuccinate synthase: argG (Cenrod_0992).
  N-(L-Arginino)succinate => Fumarate. N-(L-Arginino)succinate <=> Fumarate + L-Arginine (R01086, EC 4.3.2.1). Catalysed by argininosuccinate lyase: argH (Cenrod_0129).
